# Monobactam biosynthesis - Neisseria dentiae
KEGG pathway ndn00261
Organism: Neisseria dentiae (Prokaryotes > Bacteria > Betaproteobacteria > Neisseria)
Genes are placed on KEGG's reference pathway by orthology. The organism may not use every step.
Class: Metabolism > Biosynthesis of other secondary metabolites

[Reactions]
L-Aspartate => 4-Phospho-L-aspartate. ATP + L-Aspartate <=> ADP + 4-Phospho-L-aspartate (R00480, EC 2.7.2.4). Catalysed by aspartate kinase: H3L92_05980.
Sulfate => Adenylyl sulfate. ATP + Sulfate <=> Diphosphate + Adenylyl sulfate (R00529, EC 2.7.7.4). Catalysed by sulfate adenylyltransferase subunit 1: H3L92_06715; sulfate adenylyltransferase subunit 2: cysD (H3L92_03800).
Pyruvate + L-Aspartate 4-semialdehyde => (2S,4S)-4-Hydroxy-2,3,4,5-tetrahydrodipicolinate. L-Aspartate 4-semialdehyde + Pyruvate <=> (2S,4S)-4-Hydroxy-2,3,4,5-tetrahydrodipicolinate + H2O (R10147, EC 4.3.3.7). Catalysed by 4-hydroxy-tetrahydrodipicolinate synthase: H3L92_09190.
(2S,4S)-4-Hydroxy-2,3,4,5-tetrahydrodipicolinate => 2,3,4,5-Tetrahydrodipicolinate. 2,3,4,5-Tetrahydrodipicolinate + NAD+ + H2O <=> (2S,4S)-4-Hydroxy-2,3,4,5-tetrahydrodipicolinate + NADH + H+ (R04198, EC 1.17.1.8). Catalysed by 4-hydroxy-tetrahydrodipicolinate reductase: dapB (H3L92_07880).
(2S,4S)-4-Hydroxy-2,3,4,5-tetrahydrodipicolinate => 2,3,4,5-Tetrahydrodipicolinate. 2,3,4,5-Tetrahydrodipicolinate + NADP+ + H2O <=> (2S,4S)-4-Hydroxy-2,3,4,5-tetrahydrodipicolinate + NADPH + H+ (R04199, EC 1.17.1.8). Catalysed by 4-hydroxy-tetrahydrodipicolinate reductase: dapB.

[Other genes on the map]
asd (H3L92_11180): aspartate-semialdehyde dehydrogenase [K00133; EC 1.2.1.11]
